One subsystem of EMBL GEMs Bartonella henselae str Houston 1, a genome-scale metabolic model of Bartonella henselae str Houston 1: 11 reactions and 8 genes.
The model file names no subsystems; reactions are grouped by the subsystem or pathway that their identifiers have in BiGG, VMH, KEGG or MetaCyc, so a group may be only a fragment of its pathway.

reaction | equation | compartment | EC | gene rule | PMID
Oxoglutarate dehydrogenase (dihydrolipoamide S-succinyltransferase) | CoA + S Succinyldihydrolipoamide => Succinyl-CoA + Dihydrolipoamide | cytosol | 2.3.1.61 | odhB [WP_011181413_1] | -
Succinyl-CoA synthetase (ADP-forming) | ATP + CoA + Succinate <=> ADP + Phosphate + Succinyl-CoA | cytosol | 6.2.1.5 | sucD [WP_011181415_1] and sucC [WP_011181416_1] | -
Fumarase | Fumarate + H2O <=> L-Malate | cytosol | 4.2.1.2 | fumC [WP_011181152_1] | -
Malate dehydrogenase | L-Malate + NAD+ <=> H+ + NADH + Oxaloacetate | cytosol | 1.1.1.37 | mdh [WP_011181417_1] | -
Citrate synthase | Acetyl-CoA + H2O + Oxaloacetate => Citrate + CoA + H+ | cytosol | 2.3.3.3 | K8O99_RS04180 [WP_011180562_1] | -
ATP-Citrate lyase | ATP + Citrate + CoA => Acetyl-CoA + ADP + Oxaloacetate + Phosphate | cytosol | 4.1.3.6 | - | -
Aconitase | Citrate <=> Isocitrate | cytosol | 4.2.1.3 | acnA [WP_011180073_1] | -
Aconitase (half-reaction B, Isocitrate hydro-lyase) | Cis-Aconitate + H2O <=> Isocitrate | cytosol | 4.2.1.3 | acnA [WP_011180073_1] | -
Isocitrate dehydrogenase (NADP) | Isocitrate + NADP+ <=> 2-Oxoglutarate + CO2 + NADPH | cytosol | 1.1.1.42 | K8O99_RS02475 [WP_011180870_1] | -
Aconitase (half-reaction A, Citrate hydro-lyase) | Citrate <=> Cis-Aconitate + H2O | cytosol | 4.2.1.3 | acnA [WP_011180073_1] | -
Succinate dehydrogenase | FADH2 + Fumarate => FAD + Succinate | cytosol | 1.3.5.1 | - | -

Genes: acnA, odhB, K8O99_RS04180, fumC, K8O99_RS02475, mdh, sucD, sucC

Subsystem: Citric Acid Cycle